FAD biosynthesis in Psychroflexus halocasei

Class: Cofactor biosynthesis. Proteins placed by automatic annotation (unreviewed entries).

Sub-pathway: FAD from FMN
Step 1 of 1: FAD synthase (EC 2.7.7.2); riboflavin kinase (EC 2.7.1.26). Genes: SAMN05421540_101224 (A0A1H3VQ37)
  FMN + ATP + H(+) = FAD + diphosphate [RHEA:17237]
  riboflavin + ATP = FMN + ADP + H(+) [RHEA:14357]
